Organism: Rhabdornis inornatus. Proteins placed by automatic annotation (unreviewed entries).

Sub-pathway: pyruvate from L-alanine
Step 1 of 1: alanine transaminase (EC 2.6.1.2). Genes: Gpt2 (RHAINO_R02532, A0A7K9LPJ5)
  L-alanine + 2-oxoglutarate = pyruvate + L-glutamate [RHEA:19453]

Pathway: L-alanine degradation via transaminase pathway (amino-acid degradation) in Rhabdornis inornatus.
